Organism: Physcomitrium patens
Source: MapMan bin assignment (MapMan store resource 542)

Subgroup 1 (1):
pp3c3_29500v3.1

MapMan bin: RNA processing > organelle machinery > pre-RNA splicing > mitochondrial RNA splicing > CFM-type splicing factor families
Identifier: 16.6.1.2.20
Parent bin: RNA processing > organelle machinery > pre-RNA splicing > mitochondrial RNA splicing
Child terms with annotated genes: RNA processing > organelle machinery > pre-RNA splicing > mitochondrial RNA splicing > CFM-type splicing factor families > splicing factor (CFM9) (1)
